MapMan bin: RNA processing > RNA surveillance > exosome complex > EXO9 core complex > component CSL4
Species: Beta vulgaris
Database: MapMan bin assignment (PLAZA 5.0)
Identifier: 16.4.1.1.8
Parent bin: RNA processing > RNA surveillance > exosome complex > EXO9 core complex

Genes assigned to this bin (1):
- EL10Ac4g09772
